One subsystem of phaeogem Pelvetia canaliculata, a genome-scale metabolic model of Pelvetia canaliculata: 3 reactions and 18 genes.

1. inositol-1,3,4,5-tetrakisphosphate 5-phosphatase
   H2O + D-myo-inositol (1,4,5)-trisphosphate => D-myo-inositol (1,4)-bisphosphate + phosphate  (cytosol)
   Genes: (P_canaliculata_contig42410_16297_1) or (P_canaliculata_contig6636_20051_1) or (P_canaliculata_contig6950_20412_1) or (P_canaliculata_contig1268_3488_1) or (P_canaliculata_contig11384_1772_1) or (P_canaliculata_contig14244_5454_1)

2. inositol-1,4-bisphosphate 1-phosphatase
   D-myo-inositol (1,4)-bisphosphate + H2O => phosphate + 1D-myo-inositol 4-monophosphate  (cytosol)
   Genes: (P_canaliculata_contig15108_6435_1) or (P_canaliculata_contig13521_4523_1) or (P_canaliculata_contig25068_11964_1) or (P_canaliculata_contig13521_4522_1 and P_canaliculata_contig13521_4523_1) or (P_canaliculata_contig25068_11964_1 and P_canaliculata_contig3843_15477_1) or (P_canaliculata_contig60977_19386_1) or (P_canaliculata_contig15108_6435_1 and P_canaliculata_contig14797_6061_1 and P_canaliculata_contig60977_19386_1)

3. myo-Inositol 4-phosphate phosphahydrolase
   1D-myo-inositol 4-monophosphate + H2O => myo-inositol + phosphate  (cytosol)
   Genes: (P_canaliculata_contig13521_4523_1) or (P_canaliculata_contig8609_22449_1) or (P_canaliculata_contig5217_18074_1) or (P_canaliculata_contig779_21478_1) or (P_canaliculata_contig6174_19470_1) or (P_canaliculata_contig13521_4522_1 and P_canaliculata_contig13521_4523_1) or (P_canaliculata_contig4270_16337_1) or (P_canaliculata_contig14797_6061_1) or (P_canaliculata_contig60977_19386_1)

Genes: P_canaliculata_contig42410_16297_1, P_canaliculata_contig6636_20051_1, P_canaliculata_contig6950_20412_1, P_canaliculata_contig1268_3488_1, P_canaliculata_contig11384_1772_1, P_canaliculata_contig14244_5454_1, P_canaliculata_contig15108_6435_1, P_canaliculata_contig13521_4523_1, P_canaliculata_contig25068_11964_1, P_canaliculata_contig13521_4522_1, P_canaliculata_contig3843_15477_1, P_canaliculata_contig60977_19386_1, P_canaliculata_contig14797_6061_1, P_canaliculata_contig8609_22449_1, P_canaliculata_contig5217_18074_1, P_canaliculata_contig779_21478_1, P_canaliculata_contig6174_19470_1, P_canaliculata_contig4270_16337_1

Subsystem: D-myo-inositol (1,4,5)-trisphosphate degradation